One subsystem of Gut microbiome atlas model msp_1375, a genome-scale metabolic model of unclassified Dialister (metagenomic species pangenome msp_1375): 9 reactions.
The model file names no subsystems; reactions are grouped by the subsystem or pathway that their identifiers have in BiGG, VMH, KEGG or MetaCyc, so a group may be only a fragment of its pathway.

1. butyraldehyde:NAD+ oxidoreductase (CoA-acetylating), EC 1.2.1.10, 1.2.1.57
   NAD + CoA + Butanal → NADH + H+ + Butyryl-CoA  (cytosol)

2. 4-Hydroxybutanoate:NAD+ oxidoreductase, EC 1.1.1.61
   NADH + H+ + 4-Oxobutanoate → NAD + 4-Hydroxybutanoate  (cytosol)

3. acetyl-CoA: 4-hydroxybutanoate CoA transferase, EC 2.8.3.-
   Acetyl-CoA + 4-Hydroxybutanoate ⇌ Acetate + 4-Hydroxybutyryl-CoA  (cytosol)

4. 4-hydroxybutyryl-CoA dehydratase, EC 4.2.1.120
   4-Hydroxybutyryl-CoA ⇌ H2O + 3-Butenoyl-CoA  (cytosol)

5. Vinylacetyl-CoA delta3-delta2-isomerase, EC 5.3.3.3
   3-Butenoyl-CoA ⇌ Crotonyl-CoA  (cytosol)

6. (S,S)-Butane-2,3-diol:NAD+ oxidoreductase, EC 1.1.1.76
   NADH + H+ + ACTN → NAD + (S,S)-2,3-Butanediol  (cytosol)

7. rxn02527, EC 1.1.1.-
   NADH + H+ + Butanal → NAD + n-Butanol  (cytosol)

8. rxn02528, EC 1.1.1.-
   NADPH + H+ + Butanal ⇌ NADP + n-Butanol  (cytosol)

9. 3-Butyn-1-al:NAD+ oxidoreductase, EC 1.2.1.3
   H2O + NAD + 3-Butyn-1-al → NADH + 2 H+ + 3-Butynoate  (cytosol)

Subsystem: Butanoate metabolism